Coenzyme A biosynthesis in Seonamhaeicola aphaedonensis

Class: Cofactor biosynthesis. Proteins placed by automatic annotation (unreviewed entries).

Sub-pathway: CoA from (R)-pantothenate
Step 1 of 5: pantothenate kinase (EC 2.7.1.33). Genes: coaX (DFQ02_101229, A0A3D9HLB5)
  (R)-pantothenate + ATP = (R)-4'-phosphopantothenate + ADP + H(+) [RHEA:16373]
Step 3 of 5: phosphopantothenoylcysteine decarboxylase (EC 4.1.1.36); phosphopantothenate--cysteine ligase (CTP) (EC 6.3.2.5). Genes: coaBC (DFQ02_10731, A0A3D9HA97)
  N-[(R)-4-phosphopantothenoyl]-L-cysteine + H(+) = (R)-4'-phosphopantetheine + CO2 [RHEA:16793]
  (R)-4'-phosphopantothenate + L-cysteine + CTP = N-[(R)-4-phosphopantothenoyl]-L-cysteine + CMP + diphosphate + H(+) [RHEA:19397]
Step 4 of 5: pantetheine-phosphate adenylyltransferase (EC 2.7.7.3). Genes: coaD (DFQ02_105170, A0A3D9HEP4)
  (R)-4'-phosphopantetheine + ATP + H(+) = 3'-dephospho-CoA + diphosphate [RHEA:19801]
Step 5 of 5: dephospho-CoA kinase (EC 2.7.1.24). Genes: coaE (DFQ02_10725, A0A3D9H8Q2)
  3'-dephospho-CoA + ATP = ADP + CoA + H(+) [RHEA:18245]
